Molybdopterin biosynthesis in Sphingomonas oleivorans

Class: Cofactor biosynthesis. Proteins placed by automatic annotation (unreviewed entries).

Member: molybdopterin synthase (EC 2.8.1.12). Genes: CLG96_01650 (A0A2T5G143)
  2 [molybdopterin-synthase sulfur-carrier protein]-C-terminal-Gly-aminoethanethioate + cyclic pyranopterin phosphate + H2O = molybdopterin + 2 [molybdopterin-synthase sulfur-carrier protein]-C-terminal Gly-Gly + 2 H(+) [RHEA:26333]
Member: molybdopterin molybdotransferase (EC 2.10.1.1). Genes: CLG96_11750 (A0A2T5FVN7)
  adenylyl-molybdopterin + molybdate = Mo-molybdopterin + AMP + H(+) [RHEA:35047]
Member: GTP 3',8-cyclase (EC 4.1.99.22). Genes: moaA (CLG96_13780, A0A2T5FWN4)
  GTP + AH2 + S-adenosyl-L-methionine = (8S)-3',8-cyclo-7,8-dihydroguanosine 5'-triphosphate + 5'-deoxyadenosine + L-methionine + A + H(+) [RHEA:49576]
Member: cyclic pyranopterin monophosphate synthase (EC 4.6.1.17). Genes: moaC (CLG96_11755, A0A2T5FVN2)
  (8S)-3',8-cyclo-7,8-dihydroguanosine 5'-triphosphate = cyclic pyranopterin phosphate + diphosphate [RHEA:49580]
Other members. Genes: moaB (CLG96_13990, A0A2T5FWS6)
